Organism: Ideonella livida. Proteins placed by automatic annotation (unreviewed entries).

Member: glycine hydroxymethyltransferase (EC 2.1.2.1). Genes: glyA (G3A44_11280, A0A7C9PHD9), glyA (G3A44_18745, A0A7C9PJ10), glyA (G3A44_11045, A0A7C9TKB0)
  (6R)-5,10-methylene-5,6,7,8-tetrahydrofolate + glycine + H2O = (6S)-5,6,7,8-tetrahydrofolate + L-serine [RHEA:15481]
Member: methylenetetrahydrofolate reductase (NADH) (EC 1.5.1.54); methylenetetrahydrofolate reductase [NAD(P)H] (EC 1.5.1.20). Genes: metF (G3A44_15595, A0A7C9PI68)
  (6S)-5-methyl-5,6,7,8-tetrahydrofolate + NAD(+) = (6R)-5,10-methylene-5,6,7,8-tetrahydrofolate + NADH + H(+) [RHEA:19821]
Member: methylenetetrahydrofolate dehydrogenase (NADP(+)) (EC 1.5.1.5); methenyltetrahydrofolate cyclohydrolase (EC 3.5.4.9). Genes: folD (G3A44_13515, A0A7C9TLC9)
  (6R)-5,10-methylene-5,6,7,8-tetrahydrofolate + NADP(+) = (6R)-5,10-methenyltetrahydrofolate + NADPH [RHEA:22812]
  (6R)-5,10-methenyltetrahydrofolate + H2O = (6R)-10-formyltetrahydrofolate + H(+) [RHEA:23700]

Pathway: tetrahydrofolate interconversion (one-carbon metabolism) in Ideonella livida.
